16bestgem Chordaria linearis: creatinine degradation I
Organism: Chordaria linearis
3 reactions and 3 genes.

1. Creatinine amidohydrolase
   H2O + creatinine <=> creatine  (cytosol)
   Genes: C_linearis_contig61_13366_1

2. monomethylglycine dehydrogenase
   sarcosine + H2O + an oxidized electron-transfer flavoprotein + H+ => glycine + formaldehyde + a reduced electron-transfer flavoprotein  (cytosol)
   Genes: C_linearis_contig53_12183_1

3. Sarcosine:oxygen oxidoreductase (demethylating)
   dioxygen + H2O + sarcosine => glycine + formaldehyde + hydrogen peroxide  (cytosol)
   Genes: C_linearis_contig28_7181_1

Genes: C_linearis_contig61_13366_1, C_linearis_contig53_12183_1, C_linearis_contig28_7181_1